Valine, leucine and isoleucine degradation in unclassified Clostridiales 5 (metagenomic species pangenome msp_1098)
Subsystem of Gut microbiome atlas model msp_1098, a genome-scale metabolic model of unclassified Clostridiales 5 (metagenomic species pangenome msp_1098). It holds 3 reactions.
The model file names no subsystems; reactions are grouped by the subsystem or pathway that their identifiers have in BiGG, VMH, KEGG or MetaCyc, so a group may be only a fragment of its pathway.

- 2-Oxoglutarate + L-Leucine <=> L-Glutamate + 4MOP in the cytosol. L-Leucine:2-oxoglutarate aminotransferase (EC 2.6.1.42, 2.6.1.6, 2.6.1.67), no gene assigned.
- 2-Oxoglutarate + L-Valine <=> L-Glutamate + 3-Methyl-2-oxobutanoate in the cytosol. L-Valine:2-oxoglutarate aminotransferase (EC 2.6.1.42, 2.6.1.6), no gene assigned.
- 2-Oxoglutarate + L-Isoleucine <=> L-Glutamate + 3MOP in the cytosol. L-Isoleucine:2-oxoglutarate aminotransferase (EC 2.6.1.42), no gene assigned.